Organism: Acinetobacter nectaris CIP 110549. Proteins placed by automatic annotation (unreviewed entries).

Member: lipid IVA 3-deoxy-D-manno-octulosonic acid transferase (EC 2.4.99.12). Genes: P256_01570 (V2TLN9)
  lipid IVA (E. coli) + CMP-3-deoxy-beta-D-manno-octulosonate = alpha-Kdo-(2->6)-lipid IVA (E. coli) + CMP + H(+) [RHEA:28066]

Pathway: LPS core biosynthesis (bacterial outer membrane biogenesis) in Acinetobacter nectaris CIP 110549.
